Urea degradation in Moesziomyces aphidis

Class: Nitrogen metabolism. Proteins placed by automatic annotation (unreviewed entries).

Sub-pathway: CO(2) and NH(3) from urea (urease route)
Step 1 of 1: urease (EC 3.5.1.5). Genes: PaG_05600 (W3VFW5)
  urea + 2 H2O + H(+) = hydrogencarbonate + 2 NH4(+) [RHEA:20557]
